EMBL GEMs Aquimarina agarilytica ZC1: Reactions with no subsystem
Organism: Aquimarina agarilytica ZC1
17 reactions and 11 genes.

1. CYSS2, EC 2.5.1.47
   O-Acetyl-L-serine + Thiosulfate => Acetate + S-Sulfo-L-cysteine  (cytosol)
   Genes: WP_010182726.1

2. Cysteine transaminase irreversible, EC 2.6.1.3
   L-Glutamate + Mercaptopyruvate => 2-Oxoglutarate + L-Cysteine  (cytosol)

3. Biomass reaction
   0.000215957 10-Formyltetrahydrofolate + 0.497466 L-Alanine + 0.000215957 S-Adenosyl-L-methionine + 0.286451 L-Arginine + 0.233442 L-Asparagine + 0.233442 L-Aspartate + 52.4155 ATP + 0.00504062 Calcium + 0.00504062 Chloride + 0.000557809 CoA + 9.68419e-05 Co2+ + 0.129292 CTP + 0.000686609 Cu2+ + 0.0886878 L-Cysteine + 0.0253397 DATP + 0.0261638 DCTP + 0.0261638 DGTP + 0.0253397 DTTP + 0.000215957 FAD + 0.00650293 Fe2+ + 0.00756142 Fe3+ + 0.254849 L-Glutamine + 0.254849 L-Glutamate + 0.59329 Glycine + 0.208303 GTP + 47.0666 H2O + 0.0917461 L-Histidine + 0.281354 L-Isoleucine + 0.189029 Potassium + 0.436303 L-Leucine + 0.332324 L-Lysine + 0.148832 L-Methionine + 0.00840103 Magnesium + 0.000215957 5,10-Methylenetetrahydrofolate + 0.000669178 Mn2+ + 9.68419e-05 Menaquinol 8 + 0.00177318 NAD+ + 0.000432883 NADP+ + 0.179414 L-Phenylalanine + 0.214074 L-Proline + 0.000215957 Pyridoxal 5'-phosphate + 0.000215957 Riboflavin + 0.208977 L-Serine + 0.004201 Sulfate + 0.000215957 5,6,7,8-Tetrahydrofolate + 0.000215957 Thiamine diphosphate + 0.245675 L-Threonine + 0.0550478 L-Tryptophan + 0.133541 L-Tyrosine + 0.0968419 Undecaprenyl-diphospho-N-acetylmuramoyl-(N-acetylglucosamine)-L-ala-D-glu-meso-2,6-diaminopimeloyl-D-ala-D-ala + 0.139553 UTP + 0.409798 L-Valine + 0.000330231 Zinc => 52.2462 ADP + 52.2462 H+ + 52.242 Phosphate + 0.749462 Diphosphate  (cytosol)

4. 3 hydroxyacyl CoA dehydratase  3 hydroxydodecanoyl CoA
   (S)-3-Hydroxydodecanoyl-CoA <=> H2O + Trans Dodec 2 enoyl CoA  (cytosol)
   Genes: WP_010182100.1

5. NAD(P)H-flavin oxidoreductase, EC 1.5.1.39
   Reduced FMN + NADP+ => FMN + H+ + NADPH  (cytosol)

6. 3 hydroxyacyl CoA dehydrogenase  acetoacetyl CoA
   Acetoacetyl-CoA + H+ + NADH <=> NAD+ + S 3 Hydroxybutyryl CoA  (cytosol)
   Genes: WP_010179243.1

7. 3 hydroxyacyl CoA dehydratase  3 hydroxybutanoyl CoA
   S 3 Hydroxybutyryl CoA <=> Crotonoyl-CoA + H2O  (cytosol)
   Genes: WP_010182100.1

8. IMP cyclohydrolase, EC 3.5.4.10
   5-Formamido-1-(5-phospho-D-ribosyl)imidazole-4-carboxamide => H2O + IMP  (cytosol)
   Genes: WP_010179710.1

9. Acetohydroxy acid isomeroreductase, EC 1.1.1.86
   (S)-2-Acetolactate + H+ + NADPH => (R)-2,3-Dihydroxy-3-methylbutanoate + NADP+  (cytosol)
   Genes: WP_010179153.1

10. 3-ketoacyl-CoA thiolase, EC 2.3.1.9
   3-Oxohexanoyl-CoA + CoA => Acetyl-CoA + Butanoyl-CoA  (cytosol)
   Genes: WP_010180350.1

11. Hydroxymethylglutaryl CoA synthase (ir), EC 2.3.3.10
   Acetoacetyl-CoA + Acetyl-CoA + H2O => CoA + H+ + Hydroxymethylglutaryl CoA  (cytosol)

12. Hydroxymethylglutaryl CoA reductase (ir), EC 1.1.1.34
   2 H+ + 2 NADPH + Hydroxymethylglutaryl CoA => CoA + 2 NADP+ + R Mevalonate  (cytosol)
   Genes: WP_010177227.1

13. Phosphoglycerate kinase
   3-Phospho-D-glyceroyl phosphate + ADP <=> 3-Phospho-D-glycerate + ATP  (cytosol)
   Genes: WP_010179056.1

14. Phosphoglycerate mutase, EC 5.4.2.12
   3-Phospho-D-glycerate <=> D-Glycerate 2-phosphate  (cytosol)
   Genes: WP_010178584.1

15. Xylose isomerase, EC 5.3.1.5
   D-Fructose => D-Glucose  (cytosol)
   Genes: WP_010179490.1

16. Oxygen Independent coproporphyrinogen-III oxidase
   2 S-Adenosyl-L-methionine + Coproporphyrinogen III + 2 NADPH + 2 Ferredoxin (oxidized form 4:2) => 2 CO2 + 2 5'-Deoxyadenosine + 2 H+ + 2 L-Methionine + 2 NADP+ + Protoporphyrinogen IX + 2 Ferredoxin (reduced form 4:2)  (cytosol)
   Genes: WP_029209644.1

17. Sulfite reductase (ferredoxin dependent)
   8 H+ + Sulfite + 3 Ferredoxin (reduced form 4:2) => 3 H2O + Hydrogen sulfide + 3 Ferredoxin (oxidized form 4:2)  (cytosol)